Glycosaminoglycan biosynthesis - heparan sulfate / heparin - Podarcis muralis (common wall lizard)
KEGG pathway pmua00534
Organism: Podarcis muralis (common wall lizard) (Eukaryotes > Animals > Reptiles > Squamata)
The steps and any description are KEGG's general ones. This genome's genes are matched to them by orthology.
Class: Metabolism > Glycan biosynthesis and metabolism

Glycosaminoglycan biosynthesis, linkage tetrasaccharide (module M00057, complete in this genome)
Step 1: [Protein]-L-serine => (Xyl)1 (Ser)1. UDP-D-xylose + [Protein]-L-serine <=> UDP + G00154 (R05925, EC 2.4.2.26). Catalysed by protein xylosyltransferase: XYLT1 (114584897), XYLT2 (114590565).
Step 2: (Xyl)1 (Ser)1 => (Gal)1 (Xyl)1 (Ser)1. UDP-D-galactose + G00154 <=> UDP + G00155 (R05926, EC 2.4.1.133). Catalysed by xylosylprotein 4-beta-galactosyltransferase: B4GALT7 (114591462).
Step 3: (Gal)1 (Xyl)1 (Ser)1 => (Gal)2 (Xyl)1 (Ser)1. UDP-D-galactose + G00155 <=> UDP + G00156 (R05927, EC 2.4.1.134). Catalysed by galactosylxylosylprotein 3-beta-galactosyltransferase: B3GALT6 (114602507).
Step 4: (Gal)2 (Xyl)1 (Ser)1 => (Gal)2 (GlcA)1 (Xyl)1 (Ser)1. UDP-D-glucuronate + G00156 <=> UDP + G00157 (R05928, EC 2.4.1.135). Catalysed by galactosylgalactosylxylosylprotein 3-beta-glucuronosyltransferase 3: B3GAT3 (114586454).

Glycosaminoglycan biosynthesis, heparan sulfate backbone (module M00059, complete in this genome)
Step 1: (Gal)2 (GlcA)1 (Xyl)1 (Ser)1 => (Gal)2 (GlcA)1 (GlcNAc)1 (Xyl)1 (Ser)1. UDP-N-acetyl-D-glucosamine + G00157 <=> UDP + G00162 (R05930, EC 2.4.1.223). Catalysed by alpha-1,4-N-acetylglucosaminyltransferase EXTL2: EXTL2 (114598702); alpha-1,4-N-acetylglucosaminyltransferase EXTL3: EXTL3 (114594927).
Step 2: (Gal)2 (GlcA)1 (GlcNAc)1 (Xyl)1 (Ser)1 => (Gal)2 (GlcA)2 (GlcNAc)1 (Xyl)1 (Ser)1. UDP-D-glucuronate + G00162 <=> UDP + G00163 (R05935, EC 2.4.1.225). Catalysed by glucuronyl/N-acetylglucosaminyl transferase EXT1: EXT1 (114601312), EXTL1 (114601546); glucuronyl/N-acetylglucosaminyl transferase EXT2: EXT2 (114596253).
Step 3: (Gal)2 (GlcA)2 (GlcNAc)1 (Xyl)1 (Ser)1 => (Gal)2 (GlcA)2 (GlcNAc)2 (Xyl)1 (Ser)1. UDP-N-acetyl-D-glucosamine + G00163 <=> UDP + G00164 (R05936, EC 2.4.1.224). Catalysed by alpha-1,4-N-acetylglucosaminyltransferase EXTL3: EXTL3.

Further reactions
G00164 + UDP-D-glucuronate <=> G00165 + UDP (R10138, EC 2.4.1.225). Catalysed by glucuronyl/N-acetylglucosaminyl transferase EXT1: EXT1, EXTL1; glucuronyl/N-acetylglucosaminyl transferase EXT2: EXT2.
G00165 + UDP-N-acetyl-D-glucosamine <=> G13062 + UDP (R10139, EC 2.4.1.224). Catalysed by glucuronyl/N-acetylglucosaminyl transferase EXT1: EXT1, EXTL1; glucuronyl/N-acetylglucosaminyl transferase EXT2: EXT2.

Other genes on the map
114597350: heparan sulfate glucosamine 3-O-sulfotransferase 1-like [K01024; EC 2.8.2.23]
114602851: heparan sulfate glucosamine 3-O-sulfotransferase 1-like [K01024; EC 2.8.2.23]
HS3ST1 (114604436): heparan sulfate glucosamine 3-O-sulfotransferase 1 [K01024; EC 2.8.2.23]
GLCE (114584097): D-glucuronyl C5-epimerase [K01793; EC 5.1.3.17]
HS2ST1 (114598786): heparan sulfate 2-O-sulfotransferase HS2ST1 [K02513; EC 2.8.2.-]
HS6ST1 (114597637): heparan sulfate 6-O-sulfotransferase HS6ST1 [K02514; EC 2.8.2.-]
NDST1 (114591354): bifunctional heparan sulfate N-deacetylase\/N-sulfotransferase 1 isoform X1 [K02576; EC 3.5.1.-, 2.8.2.8]
NDST2 (114597033): bifunctional heparan sulfate N-deacetylase\/N-sulfotransferase 2 [K02577; EC 3.5.1.-, 2.8.2.8]
114604745: bifunctional heparan sulfate N-deacetylase\/N-sulfotransferase 3 isoform X1 [K02578; EC 3.5.1.-, 2.8.2.8]
NDST4 (114604012): bifunctional heparan sulfate N-deacetylase\/N-sulfotransferase 4 isoform X1 [K02579; EC 3.5.1.-, 2.8.2.8]
114584827: heparan sulfate glucosamine 3-O-sulfotransferase 2 [K07808; EC 2.8.2.29]
114590714: heparan sulfate glucosamine 3-O-sulfotransferase 3A1-like [K07809; EC 2.8.2.30]
114590716: LOW QUALITY PROTEIN: heparan sulfate glucosamine 3-O-sulfotransferase 3B1-like [K07809; EC 2.8.2.30]
HS6ST2 (114589571): heparan sulfate 6-O-sulfotransferase HS6ST2 [K08102; EC 2.8.2.-]
HS6ST3 (114596581): heparan sulfate 6-O-sulfotransferase HS6ST3 [K08103; EC 2.8.2.-]
HS3ST5 (114594062): heparan sulfate glucosamine 3-O-sulfotransferase 5 [K08104; EC 2.8.2.23]

Modules complete in this genome
Glycosaminoglycan biosynthesis, linkage tetrasaccharide (M00057)
Glycosaminoglycan biosynthesis, heparan sulfate backbone (M00059)
